Polyunsaturated fatty acid biosynthesis in Canis lupus familiaris

Class: Lipid metabolism. Proteins placed by automatic annotation (unreviewed entries).

Member: very-long-chain 3-oxoacyl-CoA synthase (EC 2.3.1.199). Genes: ELOVL2 (A0A8I3PA67), ELOVL3 (A0A8I3PMV9)
  a very-long-chain acyl-CoA + malonyl-CoA + H(+) = a very-long-chain 3-oxoacyl-CoA + CO2 + CoA [RHEA:32727]
Member: very-long-chain 3-oxoacyl-CoA synthase (EC 2.3.1.199). Genes: ELOVL5 (A0A8I3RXL7)
  a very-long-chain acyl-CoA + malonyl-CoA + H(+) = a very-long-chain 3-oxoacyl-CoA + CO2 + CoA [RHEA:32727]
  (5Z,8Z,11Z,14Z)-eicosatetraenoyl-CoA + malonyl-CoA + H(+) = (7Z,10Z,13Z,16Z)-3-oxodocosatetraenoyl-CoA + CO2 + CoA [RHEA:36475]
  (9Z)-octadecenoyl-CoA + malonyl-CoA + H(+) = 3-oxo-(11Z)-eicosenoyl-CoA + CO2 + CoA [RHEA:36511]
  (9Z,12Z,15Z)-octadecatrienoyl-CoA + malonyl-CoA + H(+) = (11Z,14Z,17Z)-3-oxoeicosatrienoyl-CoA + CO2 + CoA [RHEA:36523]
  (9Z,12Z)-octadecadienoyl-CoA + malonyl-CoA + H(+) = (11Z,14Z)-3-oxoicosa-11,14-dienoyl-CoA + CO2 + CoA [RHEA:36503]
  (11Z)-octadecenoyl-CoA + malonyl-CoA + H(+) = 3-oxo-(13Z)-eicosenoyl-CoA + CO2 + CoA [RHEA:39679]
  (6Z,9Z,12Z,15Z)-octadecatetraenoyl-CoA + malonyl-CoA + H(+) = 3-oxo-(8Z,11Z,14Z,17Z)-eicosatetraenoyl-CoA + CO2 + CoA [RHEA:35391]
  (6Z,9Z,12Z)-octadecatrienoyl-CoA + malonyl-CoA + H(+) = 3-oxo-(8Z,11Z,14Z)-eicosatrienoyl-CoA + CO2 + CoA [RHEA:35379]
  (9Z)-hexadecenoyl-CoA + malonyl-CoA + H(+) = 3-oxo-(11Z)-octadecenoyl-CoA + CO2 + CoA [RHEA:39675]
Member: acyl-CoA 6-desaturase (EC 1.14.19.3). Genes: FADS2 (A0A8I3RWD0)
  (9Z,12Z,15Z)-octadecatrienoyl-CoA + 2 Fe(II)-[cytochrome b5] + O2 + 2 H(+) = (6Z,9Z,12Z,15Z)-octadecatetraenoyl-CoA + 2 Fe(III)-[cytochrome b5] + 2 H2O [RHEA:47144]
  (9Z,12Z)-octadecadienoyl-CoA + 2 Fe(II)-[cytochrome b5] + O2 + 2 H(+) = (6Z,9Z,12Z)-octadecatrienoyl-CoA + 2 Fe(III)-[cytochrome b5] + 2 H2O [RHEA:47140]
  (11Z,14Z)-eicosadienoyl-CoA + 2 Fe(II)-[cytochrome b5] + O2 + 2 H(+) = (8Z,11Z,14Z)-eicosatrienoyl-CoA + 2 Fe(III)-[cytochrome b5] + 2 H2O [RHEA:39567]
  (11Z,14Z,17Z)-eicosatrienoyl-CoA + 2 Fe(II)-[cytochrome b5] + O2 + 2 H(+) = (8Z,11Z,14Z,17Z)-eicosatetraenoyl-CoA + 2 Fe(III)-[cytochrome b5] + 2 H2O [RHEA:39571]
  (9Z,12Z,15Z,18Z,21Z)-tetracosapentaenoyl-CoA + 2 Fe(II)-[cytochrome b5] + O2 + 2 H(+) = (6Z,9Z,12Z,15Z,18Z,21Z)-tetracosahexaenoyl-CoA + 2 Fe(III)-[cytochrome b5] + 2 H2O [RHEA:36999]
  (11E)-octadecenoyl-CoA + 2 Fe(II)-[cytochrome b5] + O2 + 2 H(+) = (6Z,11E)-octadecadienoyl-CoA + 2 Fe(III)-[cytochrome b5] + 2 H2O [RHEA:46064]
Other members. Genes: FADS3 (A0A8I3N6V7)
